EMBL GEMs Desulfitibacter alkalitolerans DSM 16504: Transport, Outer Membrane
Organism: Desulfitibacter alkalitolerans DSM 16504
12 reactions and 1 gene.
The model file names no subsystems; reactions are grouped by the subsystem or pathway that their identifiers have in BiGG, VMH, KEGG or MetaCyc, so a group may be only a fragment of its pathway.

1. 1,3-propanediol transporter via diffusion (extracellular to periplasm)
   1,3-Propanediol [extracellular space] <-> 1,3-Propanediol [periplasm]

2. Ketogluconate transport via diffusion  extracellular to periplasm
   2-Dehydro-D-gluconate [extracellular space] <-> 2-Dehydro-D-gluconate [periplasm]

3. 3-methylbutanoic acid transport via diffusion (extracellular to periplasm)
   3-Methylbutanoic acid [extracellular space] <-> 3-Methylbutanoic acid [periplasm]
   Genes: WP_028307496.1

4. 3OXOADPt LPAREN ex RPAREN
   3-Oxoadipate [extracellular space] <-> 3-Oxoadipate [periplasm]

5. Arsenate transporter (extracellular to periplasm)
   Arsenate [extracellular space] <-> Arsenate [periplasm]
   Genes: WP_028307496.1

6. Butanol transport via diffusion (extracellular to periplasm)
   Butanol [extracellular space] <-> Butanol [periplasm]
   Genes: WP_028307496.1

7. Fe-enterobactin transport via ton system (extracellular)
   Fe-enterobactin [extracellular space] + H+ [periplasm] -> H+ [cytosol] + Fe-enterobactin [periplasm]

8. Guanine transport via diffusion (extracellular to periplasm)
   Guanine [extracellular space] <-> Guanine [periplasm]
   Genes: WP_028307496.1

9. 4-hydroxyphenylacetate transport via diffusion (extracellular to periplasm)
   4-Hydroxyphenylacetate [extracellular space] <-> 4-Hydroxyphenylacetate [periplasm]

10. Nitrogen exchange, diffusion (extra-organism to periplasm)
   Nitrogen [extracellular space] <-> Nitrogen [periplasm]
   Genes: WP_028307496.1

11. Protoheme transport irreversible out via diffusion (periplasm to extracellular)
   Protoheme [periplasm] -> Protoheme [extracellular space]

12. Toluene  outer membrane porin transport
   Toluene [extracellular space] <-> Toluene [periplasm]
   Genes: WP_028307496.1